UDP-alpha-D-xylose biosynthesis in Allobosea caraganae

Class: Nucleotide-sugar biosynthesis. Proteins placed by automatic annotation (unreviewed entries).

Other members. Genes: DWE98_14225 (A0A370L4Q3)
